Propanoate degradation in Knoellia remsis

Class: Organic acid metabolism. Proteins placed by automatic annotation (unreviewed entries).

Member: aconitate hydratase (EC 4.2.1.3). Genes: BCF74_10425 (A0A2T0UXD1)
  citrate = D-threo-isocitrate [RHEA:10336]
Member: 3-isopropylmalate dehydratase (EC 4.2.1.33). Genes: leuC (BCF74_10687, A0A2T0UU17)
  (2R,3S)-3-isopropylmalate = (2S)-2-isopropylmalate [RHEA:32287]
